Isopentenyl diphosphate biosynthesis via DXP pathway in Faecalibacillus faecis

Class: Isoprenoid biosynthesis. Proteins placed by automatic annotation (unreviewed entries).

Sub-pathway: isopentenyl diphosphate from 1-deoxy-D-xylulose 5-phosphate
Step 1 of 6: 1-deoxy-D-xylulose-5-phosphate reductoisomerase (EC 1.1.1.267). Genes: dxr (C7U55_02295, A0A2T3G294)
  2-C-methyl-D-erythritol 4-phosphate + NADP(+) = 1-deoxy-D-xylulose 5-phosphate + NADPH + H(+) [RHEA:13717]
Step 3 of 6: 4-(cytidine 5'-diphospho)-2-C-methyl-D-erythritol kinase (EC 2.7.1.148). Genes: ispE (C7U55_04020, A0A2T3G1A7)
  4-CDP-2-C-methyl-D-erythritol + ATP = 4-CDP-2-C-methyl-D-erythritol 2-phosphate + ADP + H(+) [RHEA:18437]
Step 4 of 6: 2-C-methyl-D-erythritol 2,4-cyclodiphosphate synthase (EC 4.6.1.12). Genes: ispF (C7U55_09650, A0A2T3FWE2)
  4-CDP-2-C-methyl-D-erythritol 2-phosphate = 2-C-methyl-D-erythritol 2,4-cyclic diphosphate + CMP [RHEA:23864]
Step 5 of 6: (E)-4-hydroxy-3-methylbut-2-enyl-diphosphate synthase (flavodoxin) (EC 1.17.7.3). Genes: ispG (C7U55_00305, A0A2T3G3D5)
  (2E)-4-hydroxy-3-methylbut-2-enyl diphosphate + oxidized [flavodoxin] + H2O + 2 H(+) = 2-C-methyl-D-erythritol 2,4-cyclic diphosphate + reduced [flavodoxin] [RHEA:43604]
Step 6 of 6: 4-hydroxy-3-methylbut-2-enyl diphosphate reductase (EC 1.17.7.4). Genes: ispH (C7U55_00270, A0A2T3G3E8)
  dimethylallyl diphosphate + 2 oxidized [2Fe-2S]-[ferredoxin] + H2O = (2E)-4-hydroxy-3-methylbut-2-enyl diphosphate + 2 reduced [2Fe-2S]-[ferredoxin] + 2 H(+) [RHEA:24825]
  isopentenyl diphosphate + 2 oxidized [2Fe-2S]-[ferredoxin] + H2O = (2E)-4-hydroxy-3-methylbut-2-enyl diphosphate + 2 reduced [2Fe-2S]-[ferredoxin] + 2 H(+) [RHEA:24488]
